Pyrimidine metabolism in Pedobacter psychrophilus CCM 8644
Subsystem of EMBL GEMs Pedobacter psychrophilus CCM 8644, a genome-scale metabolic model of Pedobacter psychrophilus CCM 8644. It holds 5 reactions and 4 genes.
The model file names no subsystems; reactions are grouped by the subsystem or pathway that their identifiers have in BiGG, VMH, KEGG or MetaCyc, so a group may be only a fragment of its pathway.

1. DCMP deaminase (DCMPDA), EC 3.5.4.12
   DCMP + H+ + H2O ⇌ DUMP + Ammonium  (cytosol)
   Genes: WP_068820577.1

2. DCTP deaminase (DCTPD2), EC 3.5.4.13
   CTP + H+ + H2O → Ammonium + UTP  (cytosol)
   Genes: WP_068821487.1

3. ITP:cytidine 5'-phosphotransferase (ITCY), EC 2.7.1.48
   Cytidine + ITP → CMP + H+ + IDP  (cytosol)
   Genes: WP_068822070.1

4. Pyruvate kinase(5) (PYK5), EC 2.7.1.40
   H+ + IDP + Phosphoenolpyruvate → ITP + Pyruvate  (cytosol)
   Genes: WP_068823282.1

5. Uridine kinase (ITP:Uridine) (URIK3), EC 2.7.1.48
   ITP + Uridine → H+ + IDP + UMP  (cytosol)
   Genes: WP_068822070.1